Organism: Bergeyella zoohelcum ATCC 43767. Proteins placed by automatic annotation (unreviewed entries).

Sub-pathway: isocitrate from oxaloacetate
Step 1 of 2: citrate synthase (unknown stereospecificity) (EC 2.3.3.16); citrate (Si)-synthase (EC 2.3.3.1). Genes: HMPREF9699_01933 (K1LCQ3)
  oxaloacetate + acetyl-CoA + H2O = citrate + CoA + H(+) [RHEA:16845]
Step 2 of 2: aconitate hydratase (EC 4.2.1.3). Genes: HMPREF9699_00330 (K1MTJ1)
  citrate = D-threo-isocitrate [RHEA:10336]

Sub-pathway: succinate from succinyl-CoA (ligase route)
Step 1 of 1: succinate--CoA ligase (ADP-forming) (EC 6.2.1.5); succinate--CoA ligase (GDP-forming) (EC 6.2.1.4). Genes: sucC (HMPREF9699_00861, K1LKV0), sucD (HMPREF9699_01237, K1MLG4)
  succinate + ATP + CoA = succinyl-CoA + ADP + phosphate [RHEA:17661]
  GTP + succinate + CoA = succinyl-CoA + GDP + phosphate [RHEA:22120]

Pathway: tricarboxylic acid cycle (carbohydrate metabolism) in Bergeyella zoohelcum ATCC 43767.
